# Peptidoglycan biosynthesis - Psychrobacter cryohalolentis
KEGG pathway pcr00550
Organism: Psychrobacter cryohalolentis (Prokaryotes > Bacteria > other Gammaproteobacteria > Psychrobacter)
Derived from the reference map by orthology, which does not show that the pathway is active here.
Class: Metabolism > Glycan biosynthesis and metabolism

Peptidoglycan is a macromolecule made of long aminosugar strands cross-linked by short peptides. It forms the cell wall in bacteria surrounding the cytoplasmic membrane. The glycan strands are typically comprised of repeating N-acetylglucosamine (GlcNAc) and N-acetylmuramic acid (MurNAc) disaccharides. Each MurNAc is linked to a peptide of three to five amino acid residues. Disaccharide subunits are first assembled on the cytoplasmic side of the bacterial membrane on a polyisoprenoid anchor (lipid I and II). Polymerization of disaccharide subunits by transglycosylases and cross-linking of glycan strands by transpeptidases occur on the other side of the membrane. Bacterial cell wall biosynthesis inhibitors form a major class of antibiotics.

## Reactions
  UDP-N-acetyl-alpha-D-glucosamine => UDP-N-acetyl-3-(1-carboxyvinyl)-D-glucosamine. Phosphoenolpyruvate + UDP-N-acetyl-alpha-D-glucosamine <=> UDP-N-acetyl-3-(1-carboxyvinyl)-D-glucosamine + Orthophosphate (R00660, EC 2.5.1.7). Catalysed by UDP-N-acetylglucosamine 1-carboxyvinyltransferase: Pcryo_2194.
  UDP-N-acetyl-3-(1-carboxyvinyl)-D-glucosamine => UDP-N-acetylmuramate. UDP-N-acetylmuramate + NAD+ <=> UDP-N-acetyl-3-(1-carboxyvinyl)-D-glucosamine + NADH + H+ (R03191, EC 1.3.1.98). Catalysed by UDP-N-acetylmuramate dehydrogenase: Pcryo_1470.
  UDP-N-acetylmuramate => UDP-N-acetylmuramoyl-L-alanine. ATP + UDP-N-acetylmuramate + L-Alanine <=> ADP + Orthophosphate + UDP-N-acetylmuramoyl-L-alanine (R03193, EC 6.3.2.8). Catalysed by UDP-N-acetylmuramate--alanine ligase: Pcryo_2031.
  UDP-N-acetylmuramoyl-L-alanine => UDP-N-acetylmuramoyl-L-alanyl-D-glutamate. ATP + UDP-N-acetylmuramoyl-L-alanine + D-Glutamate <=> ADP + Orthophosphate + UDP-N-acetylmuramoyl-L-alanyl-D-glutamate (R02783, EC 6.3.2.9). Catalysed by UDP-N-acetylmuramoylalanine--D-glutamate ligase: Pcryo_2343.
  UDP-N-acetylmuramoyl-L-alanyl-gamma-D-glutamyl-L-lysine + D-Alanyl-D-alanine => UDPMurNAc(oyl-L-Ala-D-gamma-Glu-L-Lys-D-Ala-D-Ala). ATP + UDP-N-acetylmuramoyl-L-alanyl-gamma-D-glutamyl-L-lysine + D-Alanyl-D-alanine <=> ADP + Orthophosphate + UDPMurNAc(oyl-L-Ala-D-gamma-Glu-L-Lys-D-Ala-D-Ala) (R04573, EC 6.3.2.10). Catalysed by UDP-N-acetylmuramoyl-tripeptide--D-alanyl-D-alanine ligase: Pcryo_2376.
  UDPMurNAc(oyl-L-Ala-D-gamma-Glu-L-Lys-D-Ala-D-Ala) + di-trans,poly-cis-Undecaprenyl phosphate => MurAc(oyl-L-Ala-D-gamma-Glu-L-Lys-D-Ala-D-Ala)-diphospho-undecaprenol. UDPMurNAc(oyl-L-Ala-D-gamma-Glu-L-Lys-D-Ala-D-Ala) + di-trans,poly-cis-Undecaprenyl phosphate <=> UMP + MurAc(oyl-L-Ala-D-gamma-Glu-L-Lys-D-Ala-D-Ala)-diphospho-undecaprenol (R05629, EC 2.7.8.13). Catalysed by phospho-N-acetylmuramoyl-pentapeptide-transferase: Pcryo_2375.
  MurAc(oyl-L-Ala-D-gamma-Glu-L-Lys-D-Ala-D-Ala)-diphospho-undecaprenol => Undecaprenyl-diphospho-N-acetylmuramoyl-(N-acetylglucosamine)-L-alanyl-gamma-D-glutamyl-L-lysyl-D-alanyl-D-alanine. MurAc(oyl-L-Ala-D-gamma-Glu-L-Lys-D-Ala-D-Ala)-diphospho-undecaprenol + UDP-N-acetyl-alpha-D-glucosamine <=> Undecaprenyl-diphospho-N-acetylmuramoyl-(N-acetylglucosamine)-L-alanyl-gamma-D-glutamyl-L-lysyl-D-alanyl-D-alanine + UDP (R05662, EC 2.4.1.227). Catalysed by UDP-N-acetylglucosamine--N-acetylmuramyl-(pentapeptide) pyrophosphoryl-undecaprenol N-acetylglucosamine transferase: Pcryo_2032.
  UDP-N-acetylmuramoyl-L-alanyl-D-glutamate => UDP-N-acetylmuramoyl-L-alanyl-gamma-D-glutamyl-meso-2,6-diaminopimelate. ATP + UDP-N-acetylmuramoyl-L-alanyl-D-glutamate + meso-2,6-Diaminoheptanedioate <=> ADP + Orthophosphate + UDP-N-acetylmuramoyl-L-alanyl-gamma-D-glutamyl-meso-2,6-diaminopimelate (R02788, EC 6.3.2.13). Catalysed by UDP-N-acetylmuramoyl-L-alanyl-D-glutamate--2,6-diaminopimelate ligase: Pcryo_2377.
  UDP-N-acetylmuramoyl-L-alanyl-gamma-D-glutamyl-meso-2,6-diaminopimelate + D-Alanyl-D-alanine => UDP-N-acetylmuramoyl-L-alanyl-D-glutamyl-6-carboxy-L-lysyl-D-alanyl-D-alanine. ATP + UDP-N-acetylmuramoyl-L-alanyl-gamma-D-glutamyl-meso-2,6-diaminopimelate + D-Alanyl-D-alanine <=> ADP + Orthophosphate + UDP-N-acetylmuramoyl-L-alanyl-D-glutamyl-6-carboxy-L-lysyl-D-alanyl-D-alanine (R04617, EC 6.3.2.10). Catalysed by UDP-N-acetylmuramoyl-tripeptide--D-alanyl-D-alanine ligase: Pcryo_2376.
  UDP-N-acetylmuramoyl-L-alanyl-D-glutamyl-6-carboxy-L-lysyl-D-alanyl-D-alanine + di-trans,poly-cis-Undecaprenyl phosphate => Undecaprenyl-diphospho-N-acetylmuramoyl-L-alanyl-D-glutamyl-meso-2,6-diaminopimeloyl-D-alanyl-D-alanine. UDP-N-acetylmuramoyl-L-alanyl-D-glutamyl-6-carboxy-L-lysyl-D-alanyl-D-alanine + di-trans,poly-cis-Undecaprenyl phosphate <=> UMP + Undecaprenyl-diphospho-N-acetylmuramoyl-L-alanyl-D-glutamyl-meso-2,6-diaminopimeloyl-D-alanyl-D-alanine (R05630, EC 2.7.8.13). Catalysed by phospho-N-acetylmuramoyl-pentapeptide-transferase: Pcryo_2375.
  Undecaprenyl-diphospho-N-acetylmuramoyl-L-alanyl-D-glutamyl-meso-2,6-diaminopimeloyl-D-alanyl-D-alanine => Undecaprenyl-diphospho-N-acetylmuramoyl-(N-acetylglucosamine)-L-alanyl-D-glutamyl-meso-2,6-diaminopimeloyl-D-alanyl-D-alanine. Undecaprenyl-diphospho-N-acetylmuramoyl-L-alanyl-D-glutamyl-meso-2,6-diaminopimeloyl-D-alanyl-D-alanine + UDP-N-acetyl-alpha-D-glucosamine <=> Undecaprenyl-diphospho-N-acetylmuramoyl-(N-acetylglucosamine)-L-alanyl-D-glutamyl-meso-2,6-diaminopimeloyl-D-alanyl-D-alanine + UDP (R05032, EC 2.4.1.227). Catalysed by UDP-N-acetylglucosamine--N-acetylmuramyl-(pentapeptide) pyrophosphoryl-undecaprenol N-acetylglucosamine transferase: Pcryo_2032.
  UDP-N-acetyl-3-(1-carboxyvinyl)-D-glucosamine => UDP-N-acetylmuramate. UDP-N-acetylmuramate + NADP+ <=> UDP-N-acetyl-3-(1-carboxyvinyl)-D-glucosamine + NADPH + H+ (R03192, EC 1.3.1.98). Catalysed by UDP-N-acetylmuramate dehydrogenase: Pcryo_1470.
  D-Alanine <=> D-Alanyl-D-alanine. ATP + 2 D-Alanine <=> ADP + Orthophosphate + D-Alanyl-D-alanine (R01150, EC 6.3.2.4). Catalysed by D-alanine-D-alanine ligase: Pcryo_2030.
  trans,trans-Farnesyl diphosphate => di-trans,poly-cis-Undecaprenyl diphosphate. trans,trans-Farnesyl diphosphate + 8 Isopentenyl diphosphate <=> di-trans,poly-cis-Undecaprenyl diphosphate + 8 Diphosphate (R06447, EC 2.5.1.31). Catalysed by undecaprenyl diphosphate synthase: Pcryo_1712.
  di-trans,poly-cis-Undecaprenyl diphosphate => di-trans,poly-cis-Undecaprenyl phosphate. di-trans,poly-cis-Undecaprenyl diphosphate + H2O <=> di-trans,poly-cis-Undecaprenyl phosphate + Orthophosphate (R05627, EC 3.6.1.27). Catalysed by undecaprenyl-diphosphatase: Pcryo_1983.

## Other genes on the map
  Pcryo_1883: Monofunctional biosynthetic peptidoglycan transglycosylase [K03814; EC 2.4.99.28]
  Pcryo_2174: Penicillin-binding protein 1A [K05366; EC 2.4.99.28, 3.4.16.4]
  Pcryo_1646: Penicillin-binding protein 1B [K05365; EC 2.4.99.28, 3.4.16.4]
  Pcryo_1745: peptidoglycan glycosyltransferase [K05515; EC 3.4.16.4]
  Pcryo_2378: peptidoglycan synthetase FtsI [K03587; EC 3.4.16.4]
  Pcryo_0658: penicillin-binding protein 6, Serine peptidase, MEROPS family S11 [K07258; EC 3.4.16.4]
  Pcryo_0436: D-alanyl-D-alanine carboxypeptidase/D-alanyl-D-alanine-endopeptidase [K07259; EC 3.4.16.4, 3.4.21.-]
